MapMan bin: Protein homeostasis > autophagy > nucleation complexes > regulatory kinase component VPS15
Species: Oryza sativa ssp. japonica
Database: MapMan bin assignment (PLAZA 5.0)
Identifier: 19.3.2.4
Parent bin: Protein homeostasis > autophagy > nucleation complexes

Genes assigned to this bin (1):
- LOC4331010 (serine/threonine-protein kinase VPS15)
